MapMan bin: Carbohydrate metabolism > nucleotide sugar biosynthesis > UDP-D-glucuronic acid biosynthesis > UDP-D-glucose 6-dehydrogenase
Species: Eragrostis curvula
Database: MapMan bin assignment (PLAZA 5.0)
Identifier: 3.13.3.1
Parent bin: Carbohydrate metabolism > nucleotide sugar biosynthesis > UDP-D-glucuronic acid biosynthesis

Genes assigned to this bin (6):
EJB05_13730, EJB05_57281, EJB05_07566, EJB05_52613, EJB05_04413, EJB05_05732
